Organism: Neolewinella aurantiaca. Proteins placed by automatic annotation (unreviewed entries).

Member: beta-ketoacyl-[acyl-carrier-protein] synthase III (EC 2.3.1.180). Genes: fabH (FUA23_18580, A0A5C7FCA5), fabH (FUA23_02085, A0A5C7FXJ9)
  malonyl-[ACP] + acetyl-CoA + H(+) = 3-oxobutanoyl-[ACP] + CO2 + CoA [RHEA:12080]
Member: 3-oxoacyl-[acyl-carrier-protein] reductase (EC 1.1.1.100). Genes: fabG (FUA23_11580, A0A5C7FUM0), fabG (FUA23_03530, A0A5C7FWR3)
  a (3R)-hydroxyacyl-[ACP] + NADP(+) = a 3-oxoacyl-[ACP] + NADPH + H(+) [RHEA:17397]
Member: beta-ketoacyl-[acyl-carrier-protein] synthase I (EC 2.3.1.41); beta-ketoacyl-[acyl-carrier-protein] synthase II (EC 2.3.1.179). Genes: fabF (FUA23_17895, A0A5C7FMR8)
  a fatty acyl-[ACP] + malonyl-[ACP] + H(+) = a 3-oxoacyl-[ACP] + holo-[ACP] + CO2 [RHEA:22836]
  (9Z)-hexadecenoyl-[ACP] + malonyl-[ACP] + H(+) = 3-oxo-(11Z)-octadecenoyl-[ACP] + holo-[ACP] + CO2 [RHEA:55040]
Other members. Genes: acpP (FUA23_17890, A0A5C7FC32), accB (FUA23_04120, A0A5C7G054)

Pathway: fatty acid biosynthesis (lipid metabolism) in Neolewinella aurantiaca.
